Pathway: Nitrogen metabolism - Symmachiella dynata
KEGG pathway sdyn00910
Organism: Symmachiella dynata (Prokaryotes > Bacteria > Planctomycetota > Symmachiella)
The steps and any description are KEGG's general ones. This genome's genes are matched to them by orthology.
Class: Metabolism > Energy metabolism

## Reactions
- Nitric oxide => Nitrous oxide. 2 Nitric oxide + 2 Ferrocytochrome c + 2 H+ <=> Nitrous oxide + 2 Ferricytochrome c + H2O (R00294, EC 1.7.2.5). Catalysed by nitric oxide reductase subunit B: norB (Mal52_32570).
- Nitrite => Ammonia. Ammonia + 2 H2O + 6 Oxidized ferredoxin <=> Nitrite + 6 Reduced ferredoxin + 6 H+ (R00790, EC 1.7.7.1). Catalysed by ferredoxin-nitrite reductase: sir_2 (Mal52_33040).
- Nitrite => Ammonia. Ammonia + 2 H2O + 6 Ferricytochrome c <=> Nitrite + 6 Ferrocytochrome c + 6 H+ (R05712, EC 1.7.2.2). Catalysed by nitrite reductase (cytochrome c-552): nrfA (Mal52_58630); cytochrome c nitrite reductase small subunit: nrfH (Mal52_58620).
- Ammonia => L-Glutamine. ATP + L-Glutamate + Ammonia <=> ADP + Orthophosphate + L-Glutamine (R00253, EC 6.3.1.2). Catalysed by glutamine synthetase: glnA_1 (Mal52_01970), glnA_2 (Mal52_15610), glnA_3 (Mal52_45460), glnA_4 (Mal52_48490).
- L-Glutamate <=> Ammonia. L-Glutamate + NAD+ + H2O <=> 2-Oxoglutarate + Ammonia + NADH + H+ (R00243, EC 1.4.1.3). Catalysed by glutamate dehydrogenase (NAD(P)+): gdhA (Mal52_36110).
- L-Glutamate <=> Ammonia. L-Glutamate + NADP+ + H2O <=> 2-Oxoglutarate + Ammonia + NADPH + H+ (R00248, EC 1.4.1.13, 1.4.1.3). Catalysed by glutamate dehydrogenase (NAD(P)+): gdhA; glutamate synthase (NADPH) large chain: gltB_1 (Mal52_03510); glutamate synthase (NADPH) small chain: gltB_2 (Mal52_03520).
- L-Glutamine => L-Glutamate. 2 L-Glutamate + NADP+ <=> L-Glutamine + 2-Oxoglutarate + NADPH + H+ (R00114, EC 1.4.1.13). Catalysed by glutamate synthase (NADPH) large chain: gltB_1; glutamate synthase (NADPH) small chain: gltB_2.
- CO2 => HCO3-. HCO3- + H+ <=> CO2 + H2O (R10092, EC 4.2.1.1). Catalysed by carbonic anhydrase: mtcA2_1 (Mal52_03600), icfA (Mal52_15720), mtcA2_2 (Mal52_59410).

## Other genes on the map
- narT (Mal52_33050): MFS transporter, NNP family, nitrate/nitrite transporter [K02575]
